FMN biosynthesis in Methanocaldococcus vulcanius M7

Class: Cofactor biosynthesis. Proteins placed by automatic annotation (unreviewed entries).

Sub-pathway: FMN from riboflavin (CTP route)
Step 1 of 1: CTP-dependent riboflavin kinase (EC 2.7.1.161). Genes: ribK (Metvu_0494, C9RFK1)
  riboflavin + CTP = CDP + FMN + H(+) [RHEA:25021]
